A KEGG organism pathway
Organism: Lichenihabitans sp. PAMC28606 (Prokaryotes > Bacteria > Alphaproteobacteria > Lichenihabitans)
The steps and any description are KEGG's general ones. This genome's genes are matched to them by orthology.

[Genes]
  secY (LGH83_04985): preprotein translocase subunit SecY [K03076]
  secE (LGH83_05150): preprotein translocase subunit SecE [K03073]
  secG (LGH83_03895): preprotein translocase subunit SecG [K03075]
  secD (LGH83_03775): protein translocase subunit SecD [K03072]
  secF (LGH83_03770): protein translocase subunit SecF [K03074]
  yajC (LGH83_03780): preprotein translocase subunit YajC [K03210]
  yidC (LGH83_01615): membrane protein insertase YidC [K03217]
  secA (LGH83_15505): preprotein translocase subunit SecA [K03070; EC 7.4.2.8]
  secB (LGH83_06585): protein-export chaperone SecB [K03071]
  ffh (LGH83_19605): signal recognition particle protein [K03106; EC 3.6.5.4]
  ffs (LGH83_07775): signal recognition particle sRNA small type [K01983]
  ftsY (LGH83_11215): signal recognition particle-docking protein FtsY [K03110]
  LGH83_03945: twin-arginine translocase TatA/TatE family subunit [K03116]
  tatB (LGH83_03940): Sec-independent protein translocase protein TatB [K03117]
  tatC (LGH83_03935): twin-arginine translocase subunit TatC [K03118]
  lepB (LGH83_04025): signal peptidase I [K03100; EC 3.4.21.89]
  lspA (LGH83_01460): signal peptidase II [K03101; EC 3.4.23.36]

This pathway is Protein export - Lichenihabitans sp. PAMC28606.
KEGG pathway liz03060
Class: Genetic Information Processing > Folding, sorting and degradation
